FMN biosynthesis in Nitrosotalea devaniterrae

Class: Cofactor biosynthesis. Proteins placed by automatic annotation (unreviewed entries).

Sub-pathway: FMN from riboflavin (CTP route)
Step 1 of 1: CTP-dependent riboflavin kinase (EC 2.7.1.161). Genes: ribK (NDEV_1634, A0A128A4V8)
  riboflavin + CTP = CDP + FMN + H(+) [RHEA:25021]
